A KEGG organism pathway
Organism: Streptomyces malaysiensis HNM0141 (Prokaryotes > Bacteria > Actinomycetota > Streptomyces)
Projected from a reference pathway through KEGG orthologs, so not all of it need apply to this organism.

## Reaction sequence 1 (genes listed for only part of it)
(1) Catechol => cis,cis-Muconate. Catechol + Oxygen <=> cis,cis-Muconate (R00817, EC 1.13.11.1). Catalysed by catechol 1,2-dioxygenase: I1A49_46315.
(2) cis,cis-Muconate <=> (S)-5-Oxo-2,5-dihydrofuran-2-acetate. Reaction R06989. No gene is listed for this step.
(3) (S)-5-Oxo-2,5-dihydrofuran-2-acetate <=> 2-Oxo-2,3-dihydrofuran-5-acetate. Reaction R06990. No gene is listed for this step.
(4) 2-Oxo-2,3-dihydrofuran-5-acetate => 3-Oxoadipate. 2-Oxo-2,3-dihydrofuran-5-acetate + H2O <=> 3-Oxoadipate (R02991, EC 3.1.1.24). Catalysed by 3-oxoadipate enol-lactonase: I1A49_01525; 3-oxoadipate enol-lactonase / 4-carboxymuconolactone decarboxylase: pcaC (I1A49_34120).

## Further reactions
* Cyclohexane-1-carboxylate => trans-4-Hydroxycyclohexanecarboxylate. Cyclohexane-1-carboxylate + 2 Reduced ferredoxin + Oxygen + 2 H+ <=> trans-4-Hydroxycyclohexanecarboxylate + 2 Oxidized ferredoxin + H2O (R13327, EC 1.14.15.40). Catalysed by 3-phenylpropionate/trans-cinnamate dioxygenase ferredoxin reductase component: I1A49_00635, I1A49_13355, I1A49_15695, I1A49_42920, I1A49_45995.
* 2-Hydroxy-2,4-pentadienoate => 4-Hydroxy-2-oxopentanoate. 2-Hydroxy-2,4-pentadienoate + H2O <=> 4-Hydroxy-2-oxopentanoate (R02601, EC 4.2.1.80). Catalysed by 2-keto-4-pentenoate hydratase: I1A49_08425, I1A49_37310, I1A49_42635.
* 4-Hydroxy-2-oxopentanoate => Acetaldehyde + Pyruvate. Acetaldehyde + Pyruvate <=> 4-Hydroxy-2-oxopentanoate (R00750, EC 4.1.3.39). Catalysed by 4-hydroxy 2-oxovalerate aldolase: dmpG (I1A49_37320), dmpG (I1A49_42625), I1A49_45440.
* Acetaldehyde <=> Acetyl-CoA. Acetaldehyde + CoA + NAD+ <=> Acetyl-CoA + NADH + H+ (R00228, EC 1.2.1.10). Catalysed by acetaldehyde dehydrogenase: I1A49_37315, I1A49_42630.
* 2-Hydroxymuconate <=> gamma-Oxalocrotonate (R03966, EC 5.3.2.6). Catalysed by 4-oxalocrotonate tautomerase: I1A49_06305.
* 3-Oxoadipyl-CoA => Succinyl-CoA + Acetyl-CoA. Succinyl-CoA + Acetyl-CoA <=> CoA + 3-Oxoadipyl-CoA (R00829, EC 2.3.1.16). Catalysed by acetyl-CoA acyltransferase: I1A49_14540, I1A49_39535, I1A49_33280.
* 3,4-Dihydroxybenzoate => 3-Carboxy-cis,cis-muconate. 3,4-Dihydroxybenzoate + Oxygen <=> 3-Carboxy-cis,cis-muconate (R01631, EC 1.13.11.3). Catalysed by protocatechuate 3,4-dioxygenase, alpha subunit: pcaG (I1A49_15870); protocatechuate 3,4-dioxygenase, beta subunit: pcaH (I1A49_15865).
* 3-Carboxy-cis,cis-muconate => 2-Carboxy-2,5-dihydro-5-oxofuran-2-acetate. 2-Carboxy-2,5-dihydro-5-oxofuran-2-acetate <=> 3-Carboxy-cis,cis-muconate (R03307, EC 5.5.1.2). Catalysed by 3-carboxy-cis,cis-muconate cycloisomerase: pcaB (I1A49_15875).
* 2-Carboxy-2,5-dihydro-5-oxofuran-2-acetate <=> 2-Oxo-2,3-dihydrofuran-5-acetate. 2-Carboxy-2,5-dihydro-5-oxofuran-2-acetate <=> 2-Oxo-2,3-dihydrofuran-5-acetate + CO2 (R03470, EC 4.1.1.44). Catalysed by 4-carboxymuconolactone decarboxylase: I1A49_27280; 3-oxoadipate enol-lactonase / 4-carboxymuconolactone decarboxylase: pcaC.
* 3,4-Dihydroxybenzoate => 4-Carboxy-2-hydroxymuconate semialdehyde. 3,4-Dihydroxybenzoate + Oxygen <=> 4-Carboxy-2-hydroxymuconate semialdehyde (R01632, EC 1.13.11.8). Catalysed by protocatechuate 4,5-dioxygenase, alpha chain: I1A49_02895; protocatechuate 4,5-dioxygenase, beta chain: I1A49_02890.
* Parapyruvate => Pyruvate. Parapyruvate <=> 2 Pyruvate (R00008, EC 4.1.3.17). Catalysed by 4-hydroxy-4-methyl-2-oxoglutarate aldolase: I1A49_02830, I1A49_05385, I1A49_42910, I1A49_43400.
* 4-Hydroxybenzoate <=> 3,4-Dihydroxybenzoate. 4-Hydroxybenzoate + Oxygen + NADPH + H+ <=> 3,4-Dihydroxybenzoate + NADP+ + H2O (R01298, EC 1.14.13.2). Catalysed by p-hydroxybenzoate 3-monooxygenase: I1A49_11245, I1A49_33325, I1A49_43185.
* 3-Hydroxypimeloyl-CoA => 3-Oxopimeloyl-CoA. 3-Hydroxypimeloyl-CoA + NAD+ <=> 3-Oxopimeloyl-CoA + NADH + H+ (R05305, EC 1.1.1.35). Catalysed by 3-hydroxyacyl-CoA dehydrogenase / enoyl-CoA hydratase / 3-hydroxybutyryl-CoA epimerase: I1A49_35415.
* 3-Oxopimeloyl-CoA => Glutaryl-CoA. 3-Oxopimeloyl-CoA + CoA <=> Glutaryl-CoA + Acetyl-CoA (R05586, EC 2.3.1.16). Catalysed by acetyl-CoA acyltransferase: I1A49_14540, I1A49_39535, I1A49_33280.
* Glutaryl-CoA => Crotonoyl-CoA. Glutaryl-CoA + Electron-transferring flavoprotein <=> Crotonoyl-CoA + Reduced electron-transferring flavoprotein + CO2 (R02488, EC 1.3.8.6). Catalysed by glutaryl-CoA dehydrogenase: I1A49_11615.
* Crotonoyl-CoA => (S)-3-Hydroxybutanoyl-CoA. (S)-3-Hydroxybutanoyl-CoA <=> Crotonoyl-CoA + H2O (R03026, EC 4.2.1.17). Catalysed by enoyl-CoA hydratase: I1A49_30785; 3-hydroxyacyl-CoA dehydrogenase / enoyl-CoA hydratase / 3-hydroxybutyryl-CoA epimerase: I1A49_35415.
* (S)-3-Hydroxybutanoyl-CoA => Acetoacetyl-CoA. (S)-3-Hydroxybutanoyl-CoA + NADP+ <=> Acetoacetyl-CoA + NADPH + H+ (R01976, EC 1.1.1.157). Catalysed by 3-hydroxybutyryl-CoA dehydrogenase: I1A49_23670, I1A49_30310, I1A49_34365, I1A49_35845, I1A49_39305.
* Acetoacetyl-CoA => Acetyl-CoA. 2 Acetyl-CoA <=> CoA + Acetoacetyl-CoA (R00238, EC 2.3.1.16, 2.3.1.9). Catalysed by acetyl-CoA C-acetyltransferase: I1A49_07190, I1A49_14540, I1A49_19760, I1A49_30385, I1A49_35410, I1A49_39535; acetyl-CoA acyltransferase: I1A49_14540, I1A49_39535, I1A49_33280.
* 2,3-Dihydroxybenzoate => Catechol. 2,3-Dihydroxybenzoate <=> Catechol + CO2 (R00821, EC 4.1.1.46). Catalysed by 2,3-dihydroxybenzoate decarboxylase: I1A49_44875.
* 2-Pyrone-4,6-dicarboxylate => (1E)-4-Oxobut-1-ene-1,2,4-tricarboxylate. 2-Pyrone-4,6-dicarboxylate + H2O <=> (1E)-4-Oxobut-1-ene-1,2,4-tricarboxylate (R04277, EC 3.1.1.57). Catalysed by 2-pyrone-4,6-dicarboxylate lactonase: I1A49_20040.
* (1E)-4-Oxobut-1-ene-1,2,4-tricarboxylate => 4-Carboxy-4-hydroxy-2-oxoadipate. 4-Carboxy-4-hydroxy-2-oxoadipate <=> (1E)-4-Oxobut-1-ene-1,2,4-tricarboxylate + H2O (R04478, EC 4.2.1.83). Catalysed by 4-oxalmesaconate hydratase: I1A49_20035, I1A49_42915; 4-oxalomesaconate hydratase: I1A49_02825.
* 4-Carboxy-4-hydroxy-2-oxoadipate <=> Oxaloacetate + Pyruvate (R00350, EC 4.1.3.17). Catalysed by 4-hydroxy-4-methyl-2-oxoglutarate aldolase: I1A49_02830, I1A49_05385, I1A49_42910, I1A49_43400.
* (1E)-4-Oxobut-1-ene-1,2,4-tricarboxylate <=> (1E,3E)-4-Hydroxybuta-1,3-diene-1,2,4-tricarboxylate (R07839, EC 5.3.2.8). Catalysed by 4-oxalomesaconate tautomerase: I1A49_05380.

Name of this pathway: Benzoate degradation - Streptomyces malaysiensis HNM0141
KEGG pathway ssoi00362
Class: Metabolism > Xenobiotics biodegradation and metabolism
